Histidine metabolism in unclassified Christensenellaceae-Catabacteriaceae (metagenomic species pangenome msp_0354)
Subsystem of Gut microbiome atlas model msp_0354, a genome-scale metabolic model of unclassified Christensenellaceae-Catabacteriaceae (metagenomic species pangenome msp_0354). It holds 4 reactions.
The model file names no subsystems; reactions are grouped by the subsystem or pathway that their identifiers have in BiGG, VMH, KEGG or MetaCyc, so a group may be only a fragment of its pathway.

1. 4-imidazolone-5-propanoate amidohydrolase (rxn01642), EC 3.5.2.7
   H2O + 4-Imidazolone-5-propanoate => N-Formimino-L-glutamate  (cytosol)

2. L-Histidinol-phosphate phosphohydrolase (rxn02160), EC 3.1.3.15
   H2O + L-histidinol-phosphate => Phosphate + H+ + L-Histidinol  (cytosol)

3. 5-Amino-2-oxopentanoate:2-oxoglutarate aminotransferase (rxn02320), EC 2.6.1.9
   2-Oxoglutarate + L-histidinol-phosphate <=> L-Glutamate + imidazole acetol-phosphate  (cytosol)

4. Imidazole acetaldehyde:NAD+ oxidoreductase (rxn02853), EC 1.2.1.3
   H2O + NAD + Imidazole acetaldehyde => NADH + 2 H+ + 4-Imidazoleacetate  (cytosol)